EMBL GEMs Mycobacterium mantenii DSM 45255: Anaplerotic Reactions
Organism: Mycobacterium mantenii DSM 45255
8 reactions and 8 genes.
The model file names no subsystems; reactions are grouped by the subsystem or pathway that their identifiers have in BiGG, VMH, KEGG or MetaCyc, so a group may be only a fragment of its pathway.

1. Isocitrate lyase (ICL), EC 4.1.3.1
   Isocitrate => Glyoxylate + Succinate  (cytosol)
   Genes: WP_083095013.1

2. Malate synthase (MALS), EC 2.3.3.9
   Acetyl-CoA + Glyoxylate + H2O => Coenzyme A + H+ + L-Malate  (cytosol)
   Genes: WP_083096531.1

3. Malic enzyme (NAD) (ME1), EC 1.1.1.39
   L-Malate + Nicotinamide adenine dinucleotide => CO2 + Nicotinamide adenine dinucleotide - reduced + Pyruvate  (cytosol)
   Genes: WP_083095695.1 or WP_083100085.1

4. Malic enzyme (NADP) (ME2), EC 1.1.1.40
   L-Malate + Nicotinamide adenine dinucleotide phosphate => CO2 + Nicotinamide adenine dinucleotide phosphate - reduced + Pyruvate  (cytosol)
   Genes: WP_083100085.1

5. Inorganic diphosphatase (PPA), EC 3.6.1.1
   H2O + Diphosphate => H+ + 2 Phosphate  (cytosol)
   Genes: WP_083095036.1 or WP_083098983.1

6. Inorganic triphosphatase (PPA2), EC 3.6.1.25
   H2O + Inorganic triphosphate => H+ + Phosphate + Diphosphate  (cytosol)
   Genes: WP_083095036.1

7. Phosphoenolpyruvate carboxylase (PPC), EC 4.1.1.31
   CO2 + H2O + Phosphoenolpyruvate => H+ + Oxaloacetate + Phosphate  (cytosol)
   Genes: WP_083098908.1

8. Phosphoenolpyruvate carboxykinase (PPCK), EC 4.1.1.49
   ATP + Oxaloacetate => ADP + CO2 + Phosphoenolpyruvate  (cytosol)
   Genes: WP_083097678.1

Genes: WP_083095013.1, WP_083096531.1, WP_083095695.1, WP_083100085.1, WP_083095036.1, WP_083098983.1, WP_083098908.1, WP_083097678.1